Organism: Pseudidiomarina taiwanensis. Proteins placed by automatic annotation (unreviewed entries).

Member: glutathione gamma-glutamate hydrolase (EC 3.4.19.13); gamma-glutamyltransferase (EC 2.3.2.2). Genes: ggt (CWI83_01875, A0A432ZN45)
  glutathione + H2O = L-cysteinylglycine + L-glutamate [RHEA:28807]
  an S-substituted glutathione + H2O = an S-substituted L-cysteinylglycine + L-glutamate [RHEA:59468]
  an N-terminal (5-L-glutamyl)-[peptide] + an alpha-amino acid = 5-L-glutamyl amino acid + an N-terminal L-alpha-aminoacyl-[peptide] [RHEA:23904]
Member: glutathione gamma-glutamate hydrolase (EC 3.4.19.13); gamma-glutamyltransferase (EC 2.3.2.2). Genes: ggt (CWI83_04615, A0A432ZKG0)
  an S-substituted glutathione + H2O = an S-substituted L-cysteinylglycine + L-glutamate [RHEA:59468]
  an N-terminal (5-L-glutamyl)-[peptide] + an alpha-amino acid = 5-L-glutamyl amino acid + an N-terminal L-alpha-aminoacyl-[peptide] [RHEA:23904]
  glutathione + H2O = L-cysteinylglycine + L-glutamate [RHEA:28807]

Pathway: glutathione metabolism (sulfur metabolism) in Pseudidiomarina taiwanensis.
